Organism: Eucalyptus grandis
Source: MapMan bin assignment (PLAZA 5.0)

Genes assigned to this bin (4):
Eucgr.H04599, Eucgr.H03364, LOC104425749, LOC104414724

MapMan bin: Vesicle trafficking > ER export trafficking > vesicle tethering > TRAPP-I tethering complex > component TRAPPC1/BET5
Identifier: 22.1.3.1.1
Parent bin: Vesicle trafficking > ER export trafficking > vesicle tethering > TRAPP-I tethering complex
